AGORA2 Coprococcus comes ERR1022382: Galactose metabolism
Organism: Coprococcus comes ERR1022382
5 reactions and 7 genes.

reaction | equation | compartment | EC | gene rule | PMID
LACZ: b-galactosidase | H2O + Lactose -> D-Galactose + D-glucose | cytosol | 3.2.1.23 | ERR1022382.contigs.RAST.CDS.2414 or ERR1022382.contigs.RAST.CDS.118 or ERR1022382.contigs.RAST.CDS.1568 or ERR1022382.contigs.RAST.CDS.1546 | -
GALK: Galactokinase | ATP + D-Galactose -> ADP + D-galactopyranose 1-phosphate + H+ | cytosol | 2.7.1.6 | ERR1022382.contigs.RAST.CDS.1763 | -
GALT: Galactose-1-Phosphate Uridylyltransferase | D-galactopyranose 1-phosphate + H+ + UTP <-> Diphosphate + UDP-D-galactose(2-) | cytosol | 2.7.7.10, 2.7.7.64 | ERR1022382.contigs.RAST.CDS.1764 | -
UDPG4E: UDPglucose 4-Epimerase | UDPglucose <-> UDP-D-galactose(2-) | cytosol | 5.1.3.2 | ERR1022382.contigs.RAST.CDS.956 | -
UGLT: UDPglucose-Hexose-1-Phosphate Uridylyltransferase | D-galactopyranose 1-phosphate + UDPglucose <-> D-Glucose 1-phosphate + UDP-D-galactose(2-) | cytosol | 2.7.7.12 | - | -

Genes: ERR1022382.contigs.RAST.CDS.1763, ERR1022382.contigs.RAST.CDS.1764, ERR1022382.contigs.RAST.CDS.2414, ERR1022382.contigs.RAST.CDS.118, ERR1022382.contigs.RAST.CDS.1568, ERR1022382.contigs.RAST.CDS.1546, ERR1022382.contigs.RAST.CDS.956